One subsystem of EMBL GEMs Tumebacillus flagellatus GST4, a genome-scale metabolic model of Tumebacillus flagellatus GST4: 4 reactions and 4 genes.
The model file names no subsystems; reactions are grouped by the subsystem or pathway that their identifiers have in BiGG, VMH, KEGG or MetaCyc, so a group may be only a fragment of its pathway.

1. Deoxyadenosine kinase, EC 2.7.1.76
   ATP + Deoxyadenosine → ADP + DAMP + H+  (cytosol)
   Genes: WP_038094078.1

2. Deoxyguanosine kinase, EC 2.7.1.113, 2.7.1.145, 2.7.1.74
   ATP + Deoxyguanosine → ADP + DGMP + H+  (cytosol)
   Genes: WP_038094036.1

3. Gnnuc, EC 3.2.2.8
   Guanosine + H2O → Guanine + D-Ribose  (cytosol)
   Genes: WP_038088229.1

4. Nucleoside diphosphate kinase  ATPIDP, EC 2.7.4.6
   ATP + IDP → ADP + ITP  (cytosol)
   Genes: WP_038086678.1

Subsystem: Purine metabolism